Clusters of the STRING functional association network
Organism: Providencia stuartii

Mixed, incl. Molybdopterin cofactor metabolic process, and Molybdate ion transport: uvrY, fdhF, mog, narI, narJ, narH, narG, narK, narX, narL_2, mobA, mobB, APG51621.1, fdhD, modE_2, APG52217.1, yhbU_2, APG53218.1, APG52219.1, APG52845.1, modE_1, modA, modB, cysA_2, moaA, moaC, moaD, moaE, moeB_1
Molybdopterin cofactor metabolic process, and Molybdate ion transport: fdhF, mog, mobA, mobB, fdhD, modE_2, APG52845.1, modE_1, modA, modB, cysA_2, moaA, moaC, moaD, moaE, moeB_1
Molybdopterin cofactor metabolic process: fdhF, mog, mobA, mobB, fdhD, moaA, moaC, moaD, moaE, moeB_1
Molybdopterin cofactor metabolic process: mog, moaA, moaC, moaD, moaE
Molybdate ion transport: APG52845.1, modE_1, modA, modB, cysA_2
Mixed, incl. Nitrate metabolic process, and Peptidase U32: uvrY, narI, narJ, narH, narG, narK, narX, narL_2, APG51621.1, APG52217.1, yhbU_2, APG53218.1, APG52219.1
Nitrate metabolic process: narI, narJ, narH, narG, narK
Mixed, incl. Ubiquinone and other terpenoid-quinone biosynthesis, and Tryptophan/tyrosine transporter: ybiP_3, APG49601.1, ydiI, uspG_2, uspG_2-2, yjjP, yjjB, hslJ, ddc, tyrP_1, yqjI_1, APG49889.1, APG49930.1, APG49947.1, nhaB, rppH_1, mtr_1, tyrP_2, menE, menC, menB, menH, menD, menF, fadL, uspF_1, APG53175.1, arsC_1, arsB, arsA, arsD, arsR, kefA_1, ychN, acrR_2, APG50986.1, APG51043.1, APG51044.1, APG51124.1, yedF, yedE, chiP, dcuD, APG51497.1, menA, ygiW, icaB, APG52378.1, tnaA, mtr_2, nlpE, BGK56_18020, APG52924.1, proX_1, chiP-2, uspF_3, ycdZ
Mixed, incl. Menaquinone biosynthesis, and Outer membrane porin, bacterial: ybiP_3, APG49601.1, ydiI, yjjP, yjjB, hslJ, APG49930.1, APG49947.1, nhaB, tyrP_2, menE, menC, menB, menH, menD, menF, fadL, APG53175.1, kefA_1, ychN, acrR_2, APG50986.1, APG51124.1, yedF, yedE, chiP, dcuD, APG51497.1, menA, ygiW, icaB, APG52378.1, nlpE, BGK56_18020, APG52924.1, proX_1, chiP-2, ycdZ
Mostly uncharacterized, incl. Outer membrane porin, bacterial, and PD-(D/E)XK nuclease transposase sub-family: ybiP_3, APG49601.1, yjjP, yjjB, hslJ, APG49930.1, APG49947.1, nhaB, tyrP_2, kefA_1, ychN, acrR_2, APG50986.1, APG51124.1, yedF, yedE, chiP, dcuD, APG51497.1, ygiW, icaB, APG52378.1, nlpE, BGK56_18020, chiP-2, ycdZ
Mixed, incl. Outer membrane porin, bacterial, and C4-dicarboxylate transport: APG49601.1, yjjP, yjjB, hslJ, APG49930.1, tyrP_2, APG50986.1, chiP, dcuD, ygiW, icaB, nlpE, chiP-2, ycdZ
C4-dicarboxylate transport, and Pyrimidine nucleoside catabolic process: yjjP, yjjB, APG49930.1, dcuD, ycdZ
Outer membrane porin, bacterial, and Response to nitrogen compound: APG49601.1, hslJ, APG50986.1, chiP, chiP-2
Mixed, incl. TusA-like domain, and Sulphur transport domain: APG49947.1, APG51124.1, yedF, yedE, APG51497.1, BGK56_18020
Menaquinone metabolic process: menE, menC, menB, menH, menD, menF
Mixed, incl. Universal stress protein A family, and Tryptophan catabolic process: uspG_2, uspG_2-2, rppH_1, mtr_1, uspF_1, arsC_1, arsB, arsA, arsD, arsR, APG51043.1, APG51044.1, tnaA, mtr_2, uspF_3
Response to arsenic-containing substance, and Universal stress protein A family: uspG_2, uspG_2-2, arsC_1, arsB, arsA, arsD, arsR, APG51043.1, APG51044.1, uspF_3
Response to arsenic-containing substance, and Helix_turn_helix, Arsenical Resistance Operon Repressor: arsC_1, arsB, arsA, arsD, arsR
Pseudouridine synthase, RsuA/RluB/E/F, and Cytidylate kinase: rluB, bcr_2, rsuA, rluF, der, cmk
Tryptophan catabolic process, and NUDIX hydrolase: rppH_1, mtr_1, uspF_1, tnaA, mtr_2
Mixed, incl. Alginic acid metabolic process, and NADH:flavin oxidoreductase / NADH oxidase family: ant1, nemR, nemA, APG50219.1, ydgC
Mixed, incl. Periplasmic binding protein, and ABC transporter, permease protein, BtuC-like: btuC, btuD, hmuV_1, APG49687.1, hmuT_1, hemS, hxuC_3, hxuC_2, APG49692.1, APG50203.1, pheP, plaP_1, APG50360.1, cirA_1, yusV, APG50363.1, APG50364.1, lysP, yeiH, btuF, proY-2, yclQ_1, brnQ_1, gntU, gntR_2, APG51503.1, APG51504.1, APG51505.1, APG51506.1, nadC_2, APG51508.1, yfcJ, cirA_2, besA, APG51943.1, yclQ_2, feuB, fecD, fhuC, iutA, APG52529.1
Mixed, incl. Periplasmic binding protein, and ABC transporter, permease protein, BtuC-like: btuC, btuD, hmuV_1, APG49687.1, hmuT_1, hemS, hxuC_3, hxuC_2, APG49692.1, yusV, APG50363.1, APG50364.1, btuF, yclQ_1, gntU, gntR_2, APG51503.1, APG51504.1, APG51505.1, APG51506.1, nadC_2, APG51508.1, yfcJ, cirA_2, besA, APG51943.1, yclQ_2, feuB, fecD, fhuC, iutA, APG52529.1
Mixed, incl. Periplasmic binding protein, and ABC transporter, permease protein, BtuC-like: btuC, btuD, hmuV_1, APG49687.1, hmuT_1, hemS, hxuC_3, hxuC_2, APG49692.1, yusV, APG50363.1, APG50364.1, btuF, gntU, gntR_2, APG51503.1, APG51504.1, APG51505.1, APG51506.1, nadC_2, APG51508.1, APG51943.1, iutA, APG52529.1
Mixed, incl. Periplasmic binding protein, and ABC transporter, permease protein, BtuC-like: btuC, btuD, hmuV_1, APG49687.1, hmuT_1, hemS, hxuC_3, hxuC_2, APG49692.1, yusV, APG50363.1, APG50364.1, btuF, APG51943.1
Mixed, incl. TonB-dependent haem/haemoglobin receptor, and ABC transporter, permease protein, BtuC-like: hmuV_1, APG49687.1, hmuT_1, hemS, hxuC_3
Cobalamin transport, and Periplasmic binding protein: btuC, btuD, yusV, APG50363.1, APG50364.1, btuF, APG51943.1
Mixed, incl. Methyltransferase domain 25, and ABC transporter, permease protein, BtuC-like: APG51503.1, APG51504.1, APG51505.1, APG51506.1, APG51508.1
ABC transporter, permease protein, BtuC-like, and Periplasmic binding protein: yclQ_1, yclQ_2, feuB, fecD, fhuC
Outer membrane protein beta-barrel family, and Amino acid permease: plaP_1, APG50360.1, cirA_1, lysP, yeiH
Mostly uncharacterized, incl. NinB protein, and Protein serine kinase activity: APG52638.1, APG52639.1, APG52640.1, APG52641.1, APG52642.1, APG52643.1, APG52644.1, APG52645.1, APG52646.1, APG52648.1, APG52649.1, APG52650.1
Mixed, incl. Cell death, and Peptidase S24-like: APG52642.1, APG52643.1, APG52644.1, APG52645.1, APG52646.1
Mixed, incl. Stress response, and Protein catabolic process: ibpB, grpE, ybbN, htpG, lon_1, clpX, clpP, APG51316.1, dnaK_2, hslO, hslR, APG51845.1, hscC, APG51895.1, APG51896.1, hslU, hslV, miaA, hfq, hflX, hflK, hflC, yhbY, rlmE, hflB, dnaK_1, fxsA, groES, groL, clpS, clpA, aat
Mixed, incl. Unfolded protein binding, and Protein catabolic process: ibpB, grpE, ybbN, htpG, lon_1, clpX, clpP, APG51316.1, dnaK_2, hslO, hslR, APG51845.1, hscC, hslU, hslV, dnaK_1, fxsA, groES, groL, clpS, clpA, aat
Fimbrial usher porin activity, and Pili assembly chaperone, bacterial: APG49485.1, caf1A, APG49487.1, APG49488.1, fimA_4, focC_7, fimD_9, APG49862.1, fimC_7, htrE_2, APG49865.1, APG49866.1, APG49876.1, fimC_6, fimA_3, fimD_5, caf1M, fimC_3, APG53144.1, focC_3, htrE_1, fimD_3, focC_3-2, fimD_2, focC_2-2, fimA_1, APG51119.1, APG51120.1, papD_1, papC_1, papH_1, smfA_4, fimD_1, focC_1, sfaA, fimC_11, APG51709.1, fimC_9, fimD_11, APG51712.1, fimA, fimA_5, fimC_8, fimD_10, fimF, fimG_2, fimH, smfA_5, papC_4, papD_4, papA_4, APG52310.1, mrpA_2, papC_3, papD_1-2, smfA_3, papH_3, papC_2, papD_2
Fimbrial usher porin activity, and Pili assembly chaperone, C-terminal: fimA_4, focC_7, fimD_9, APG49862.1, fimC_7, htrE_2, APG49865.1, APG49866.1, APG49876.1, fimC_6, fimA_3, fimD_5, caf1M, fimC_3, APG53144.1, focC_3, htrE_1, fimD_3, focC_3-2, fimD_2, focC_2-2, fimA_1, APG51119.1, APG51120.1, papD_1, papC_1, papH_1, smfA_4, fimD_1, focC_1, sfaA, fimC_11, fimA, fimA_5, fimC_8, fimD_10, fimF, fimG_2, fimH, smfA_5, papC_4, papD_4, papA_4, APG52310.1, mrpA_2, papC_3, papD_1-2, smfA_3, papH_3, papC_2, papD_2
Mixed, incl. Unfolded protein binding, and Proteasome complex: grpE, ybbN, htpG, lon_1, clpX, clpP, APG51316.1, dnaK_2, hslO, hslR, APG51845.1, hscC, hslU, hslV, dnaK_1, groES, groL
Fimbrial usher porin activity, and Pili assembly chaperone, C-terminal: fimA_4, focC_7, fimD_9, APG49876.1, fimC_6, fimA_3, fimD_5, caf1M, fimC_3, APG53144.1, focC_3, htrE_1, fimD_3, focC_3-2, fimD_2, focC_2-2, fimA_1, APG51119.1, APG51120.1, papD_1, papC_1, papH_1, smfA_4, fimD_1, focC_1, sfaA, fimC_11, fimA, fimA_5, fimC_8, fimD_10, fimF, fimG_2, fimH, smfA_5, papC_4, papD_4, papA_4, APG52310.1, mrpA_2, papC_3, papD_1-2, smfA_3, papH_3, papC_2, papD_2
Fimbrial usher porin activity, and Pili assembly chaperone, C-terminal: fimA_4, focC_7, fimD_9, APG49876.1, fimC_6, fimA_3, fimD_5, caf1M, fimC_3, APG53144.1, focC_3, htrE_1, fimD_3, focC_3-2, fimD_2, focC_2-2, fimA_1, APG51119.1, APG51120.1, papD_1, papC_1, papH_1, smfA_4, fimD_1, focC_1, sfaA, fimC_11, fimA, fimA_5, fimC_8, fimD_10, fimF, fimG_2, fimH, mrpA_2, papC_3, papD_1-2, smfA_3, papH_3, papC_2, papD_2
Fimbrial usher porin activity, and Pili assembly chaperone, C-terminal: fimA_4, focC_7, fimD_9, APG49876.1, fimC_6, fimA_3, focC_3, htrE_1, fimD_3, focC_3-2, fimD_2, focC_2-2, APG51119.1, APG51120.1, papD_1, papC_1, papH_1, smfA_4, fimD_1, focC_1, sfaA, fimC_11, mrpA_2, papC_3, papD_1-2, smfA_3, papH_3, papC_2, papD_2
